Cholesterol biosynthesis in Strix occidentalis caurina

Class: Steroid biosynthesis. Proteins placed by automatic annotation (unreviewed entries).

Member: 7-dehydrocholesterol reductase (EC 1.3.1.21). Genes: ENSSOCG00000010393.1 (A0A8D0FAC1)
  cholesterol + NADP(+) = 7-dehydrocholesterol + NADPH + H(+) [RHEA:23984]
  7-dehydrodesmosterol + NADPH + H(+) = desmosterol + NADP(+) [RHEA:46740]
Member: Delta(14)-sterol reductase (EC 1.3.1.70). Genes: ENSSOCG00000015553.1 (A0A8D0FU50)
  5alpha-cholest-8,14-dien-3beta-ol + NADPH + H(+) = 5alpha-cholest-8-en-3beta-ol + NADP(+) [RHEA:46456]
  4,4-dimethyl-8,14-cholestadien-3beta-ol + NADPH + H(+) = 4,4-dimethyl-5alpha-cholest-8-en-3beta-ol + NADP(+) [RHEA:46812]
  4,4-dimethyl-5alpha-cholesta-8,24-dien-3beta-ol + NADP(+) = 4,4-dimethyl-5alpha-cholesta-8,14,24-trien-3beta-ol + NADPH + H(+) [RHEA:18561]
